MapMan bin: RNA processing > mRNA silencing > miRNA pathway > DCL1-HYL1 miRNA biogenesis complex
Species: Selaginella moellendorffii
Database: MapMan bin assignment (PLAZA 5.0)
Identifier: 16.9.2.1
Parent bin: RNA processing > mRNA silencing > miRNA pathway
Child terms with annotated genes: RNA processing > mRNA silencing > miRNA pathway > DCL1-HYL1 miRNA biogenesis complex > endoribonuclease component DCL1 (1); RNA processing > mRNA silencing > miRNA pathway > DCL1-HYL1 miRNA biogenesis complex > component SERRATE (1); RNA processing > mRNA silencing > miRNA pathway > DCL1-HYL1 miRNA biogenesis complex > component TOUGH (1)

RNA processing > mRNA silencing > miRNA pathway > DCL1-HYL1 miRNA biogenesis complex > endoribonuclease component DCL1 (1):
- SMO347G0443

RNA processing > mRNA silencing > miRNA pathway > DCL1-HYL1 miRNA biogenesis complex > component SERRATE (1):
SMO118G0495

RNA processing > mRNA silencing > miRNA pathway > DCL1-HYL1 miRNA biogenesis complex > component TOUGH (1):
SMO358G0348
